Selenocysteinyl-tRNA(Sec) biosynthesis in Porcisia hertigi

Class: Aminoacyl-tRNA biosynthesis. Proteins placed by automatic annotation (unreviewed entries).

Sub-pathway: selenocysteinyl-tRNA(Sec) from L-seryl-tRNA(Sec) (archaeal/eukaryal route)
Step 2 of 2: O-phospho-L-seryl-tRNA(Sec):L-selenocysteinyl-tRNA synthase (EC 2.9.1.2). Genes: JKF63_06877 (A0A836LJA4)
  O-phospho-L-seryl-tRNA(Sec) + selenophosphate + H2O = L-selenocysteinyl-tRNA(Sec) + 2 phosphate [RHEA:25041]
